Organism: Algoriphagus locisalis. Proteins placed by automatic annotation (unreviewed entries).

Sub-pathway: XMP from IMP
Step 1 of 1: IMP dehydrogenase (EC 1.1.1.205). Genes: guaB (SAMN04489724_3692, A0A1I7D6R0)
  IMP + NAD(+) + H2O = XMP + NADH + H(+) [RHEA:11708]

Pathway: XMP biosynthesis via de novo pathway (purine metabolism) in Algoriphagus locisalis.
